Organism: Robertkochia marina. Proteins placed by automatic annotation (unreviewed entries).

Member: tRNA (guanine(46)-N(7))-methyltransferase (EC 2.1.1.33). Genes: trmB (E7Z59_05310, A0A4S3M698)
  guanosine(46) in tRNA + S-adenosyl-L-methionine = N(7)-methylguanosine(46) in tRNA + S-adenosyl-L-homocysteine [RHEA:42708]

Pathway: N(7)-methylguanine-tRNA biosynthesis (trna modification) in Robertkochia marina.
